# Chromatin organisation > DNA methylation > RNA-directed DNA methylation (RdDM) pathway > RNA polymerase-IV/V auxiliary factor (RDM4)

Organism: Cucumis sativus L.
Source: MapMan bin assignment (PLAZA 5.0)

Genes assigned to this bin (1):
- CsaV3_7G022840

Identifier: 12.5.1.6
Parent bin: Chromatin organisation > DNA methylation > RNA-directed DNA methylation (RdDM) pathway
